nitric oxide biosynthesis II (mammals)

Organism: Beta vulgaris subsp. vulgaris
Source: SugarbeetCyc enzyme list, placed on PMN pathways by enzyme name (computationally predicted pathway/genome database)

Reaction steps:
1. 2 L-arginine + 3 NADPH + H+ + 4 dioxygen => 2 L-citrulline + 2 nitric oxide + 3 NADP+ + 4 H2O (EC 1.14.13.39; NITRIC-OXIDE-SYNTHASE-RXN)
   enzyme: nitric oxide synthase, encoded by BV1_011660_OOFF, BV3_062300_KGZR, BV3_067750_QQOQ
   follows step 3
2. L-aspartate + L-citrulline + ATP => H+ + L-arginino-succinate + diphosphate + AMP (EC 6.3.4.5; ARGSUCCINSYN-RXN)
   enzyme: argininosuccinate synthase, encoded by BV2_032520_AYID
3. L-arginino-succinate => L-arginine + fumarate (EC 4.3.2.1; ARGSUCCINLYA-RXN)
   enzyme: argininosuccinate lyase, encoded by BV4_083590_HCUN

Genes (5): BV1_011660_OOFF, BV3_062300_KGZR, BV3_067750_QQOQ, BV2_032520_AYID, BV4_083590_HCUN

Identifier: PWY-4983
Synonyms: L-citrulline-NO cycle; L-citrulline-nitric oxide cycle
Pathway class: L-arginine Degradation; Nitric Oxide Biosynthesis; L-arginine Biosynthesis
Evidence in the reference record: computational

Summary (from the reference record of this pathway):
General background: The metabolism of L-arginine comprises various pathways that overlap and interconnect with each other such as the arginine biosynthesis II (acetyl cycle), urea cycle and the citrulline-nitric oxide cycle (this pathway). Nitric oxide (NO), the main product of this cycle, has been established for some time as a unique type of biological messenger in animal cells [PMID 17513437]. Moreover, also plants have been shown to produce NO in a variety of biochemical and chemical processes. NO has been reported to play an important role in signal transduction pathways and is included in such vital physiological responses as modulation of hormonal, wounding and defense responses, and regulation of cell death [PMID 11286923] [PMID 15231269]. About the pathway: The biosynthesis of NO in both plants and animals is primarily catalyzed by nitric oxide synthase (NOS). The debate whether or not NOS exists and operates in plants is ongoing. However, a nitric oxide synthase (AtNOS1) producing NO while converting L-arginine to citrulline has been identified and partially characterized in Arabidopsis thaliana [PMID 14526079]. Nevertheless, the controversies about the enzyme [PMID 17030145] demands further investigation to shed light on biosynthesis and regulation of NO production in plants. Argininosuccinate synthetase (ASS, EC 6.3.4.5) catalyses the condensation of citrulline and aspartate to form argininosuccinate, the immediate precursor of arginine. This enzyme has not yet been identified in Arabidopsis thaliana but the presence of argininosuccinate in Arabidopsis substantiates the existence of the reaction. The final step, the reversible conversion of argininosuccinate to arginate and fumarate catalyzed by the argininosuccinate lyase has been demonstrated in Arabidopsis; the enzyme was partially purified and characterized from Arabidopsis leaves [PMID 17651442]. This enzyme, together with argininosuccinate synthetase is also constituent of the arginine biosynthesis and the urea cycle indicating the complex regulation of these pathways in plants.
